Phosphatidylethanolamine biosynthesis in [Anoxybacillus] calidus

Class: Phospholipid metabolism. Proteins placed by automatic annotation (unreviewed entries).

Sub-pathway: phosphatidylethanolamine from CDP-diacylglycerol
Step 2 of 2: phosphatidylserine decarboxylase (EC 4.1.1.65). Genes: psd (HNQ85_000071, A0A7W0BTI5)
  a 1,2-diacyl-sn-glycero-3-phospho-L-serine + H(+) = a 1,2-diacyl-sn-glycero-3-phosphoethanolamine + CO2 [RHEA:20828]
